VPS36
Organism: Homo sapiens
Evidence: text mining, prediction, high-throughput screens or automatic expansion of pathway diagrams; not curated as such by hand
Identifier: Q86VN1
Protein name: Vacuolar protein-sorting-associated protein 36

Text-mined or predicted regulation:
Transcription factors without a cited paper, each regulates transcription of VPS36: CEBPA, E2F4, ETS1, FOXA1, FOXP1, GATA2, GATA3, PRDM14, TP53 [PAZAR, DoRothEA confidence D]; CTCF [ENCODE-proximal, HOCOMOCO, JASPAR, PAZAR, DoRothEA confidence C]; RAD21 [ENCODE-proximal]